Oxidative Phosphorylation in Corynebacterium urealyticum DSM 7109
Subsystem of EMBL GEMs Corynebacterium urealyticum DSM 7109, a genome-scale metabolic model of Corynebacterium urealyticum DSM 7109. It holds 12 reactions and 16 genes.
The model file names no subsystems; reactions are grouped by the subsystem or pathway that their identifiers have in BiGG, VMH, KEGG or MetaCyc, so a group may be only a fragment of its pathway.

reaction | equation | compartment | EC | gene rule | PMID
Cytochrome oxidase bo3 (ubiquinol-8: 4 protons) (periplasm) | 4 H+ [cytosol] + 0.5 O2 [cytosol] + Ubiquinol-8 [cytosol] -> H2O [cytosol] + Ubiquinone-8 [cytosol] + 4 H+ [periplasm] | several | - | - | -
NADH dehydrogenase (ubiquinone-8 ) | H+ + NADH + Ubiquinone-8 -> NAD+ + Ubiquinol-8 | cytosol | - | CKV82_RS02480 [WP_012360311_1] | -
NADPH Quinone Reductase (Ubiquinone-8) | H+ + NADPH + Ubiquinone-8 -> NADP+ + Ubiquinol-8 | cytosol | - | CKV82_RS02925 [WP_012360396_1] | -
NAD transhydrogenase | NAD+ + NADPH -> NADH + NADP+ | cytosol | 1.6.1.3 | CKV82_RS04765 [WP_012360758_1] and CKV82_RS04770 [WP_012360759_1] | -
Nitrite Reductase (NADH) | 5 H+ + 3 NADH + Nitrite -> 2 H2O + 3 NAD+ + Ammonium | cytosol | 1.7.1.4 | - | -
Pyruvate oxidase | H2O + Pyruvate + Ubiquinone-8 -> Acetate + CO2 + Ubiquinol-8 | cytosol | - | CKV82_RS00385 [WP_012359900_1] | -
QRr | H+ + NADPH + Ubiquinone -> NADP+ + Ubiquinol | cytosol | - | WP_012361171.1 | -
NAD(P) transhydrogenase | NADH [cytosol] + NADP+ [cytosol] + 2 H+ [extracellular space] -> 2 H+ [cytosol] + NAD+ [cytosol] + NADPH [cytosol] | several | 1.6.1.1 | CKV82_RS04765 [WP_012360758_1] and CKV82_RS04770 [WP_012360759_1] | -
NAD(P) transhydrogenase (periplasm) | NADH [cytosol] + NADP+ [cytosol] + 2 H+ [periplasm] -> 2 H+ [cytosol] + NAD+ [cytosol] + NADPH [cytosol] | several | 1.6.1.1 | CKV82_RS04765 [WP_012360758_1] and CKV82_RS04770 [WP_012360759_1] | -
Thioredoxin reductase (NADPH) | H+ + NADPH + Oxidized thioredoxin -> NADP+ + Reduced thioredoxin | cytosol | 1.8.1.9 | ahpF [WP_012359440_1] or WP_012361201.1 or trxB [WP_012361241_1] | -
CYO1a | 2 H+ [cytosol] + 2 Ferricytochrome c [cytosol] + Ubiquinol [cytosol] -> 2 H+ [extracellular space] + 2 Ferrocytochrome c C42H53FeN8O6S2 [cytosol] + Ubiquinone [cytosol] | several | - | qcrB [WP_012360481_1] and qcrA [WP_012360482_1] and qcrC [WP_012360483_1] | -
CYO1b | 0.5 O2 + 2 Ferrocytochrome c C42H53FeN8O6S2 -> H2O + 2 Ferricytochrome c | cytosol | - | WP_012360248.1 and ctaC [WP_012360487_1] and ctaD [WP_012360724_1] and ctaE [WP_041628485_1] | -